Gut microbiome atlas model msp_0662: Reactions with no subsystem (part 2 of 3)
Organism: bacterium OL-1 (metagenomic species pangenome msp_0662)
466 reactions.

149. flavodoxin reductase (NADPH) (rxn08519), EC 1.18.1.2
   NADPH + H+ + flavodoxin (oxidized) <-> NADP + flavodoxin (reduced)  (cytosol)

150. ribonucleoside-triphosphate reductase (ATP) (flavodoxin) (rxn09235)
   ATP + flavodoxin (reduced) <-> H2O + dATP + flavodoxin (oxidized)  (cytosol)

151. rxn90003, EC 2.7.2.3
   H+ + dATP + 3-Phosphoglycerate <-> dADP + 1,3-Bisphospho-D-glycerate  (cytosol)

152. 3-Phospho-D-glyceroyl phosphate phosphohydrolase (rxn01103), EC 3.6.1.7
   H2O + 1,3-Bisphospho-D-glycerate -> Phosphate + 2 H+ + 3-Phosphoglycerate  (cytosol)

153. rxn90002, EC 2.7.2.3
   H+ + 3-Phosphoglycerate + dGTP <-> 1,3-Bisphospho-D-glycerate + dGDP  (cytosol)

154. phosphopantothenate-cysteine ligase (rxn10003), EC 6.3.2.5
   CTP + L-Cysteine + 4-phosphopantothenate -> Phosphate + H+ + CDP + (R)-4'-Phosphopantothenoyl-L-cysteine  (cytosol)

155. (S)-2-Aceto-2-hydroxybutanoate pyruvate-lyase (carboxylating) (rxn03194), EC 2.2.1.6
   2-Oxobutyrate + 2-Hydroxyethyl-ThPP -> TPP + 2-Aceto-2-hydroxybutanoate  (cytosol)

156. D-xylulose-5-phosphate:thiamin diphosphate (rxn04676), EC 2.2.1.1, 2.2.1.3
   TPP + D-Xylulose5-phosphate <-> Glyceraldehyde3-phosphate + 2-(1,2-Dihydroxyethyl)-TPP  (cytosol)

157. D-Sedoheptulose-7-phosphate:thiamin diphosphate (rxn04678), EC 2.2.1.1
   TPP + Sedoheptulose7-phosphate <-> ribose-5-phosphate + 2-(1,2-Dihydroxyethyl)-TPP  (cytosol)

158. Acetamide amidohydrolase (rxn00231), EC 3.5.1.4
   H2O + Acetamide -> NH3 + Acetate  (cytosol)

159. Acetyl-CoA:glycine C-acetyltransferase (rxn00273), EC 2.3.1.29
   CoA + 2-Amino-acetoacetate -> Acetyl-CoA + Glycine  (cytosol)

160. Succinyl-CoA:glycine C-succinyl-transferase(decarboxylating) (rxn00600), EC 2.3.1.37
   Glycine + Succinyl-CoA <-> CoA + 2-Amino-3-oxoadipate  (cytosol)

161. Succinyl-CoA:glycine C-succinyl-transferase(decarboxylating) (rxn01627), EC 2.3.1.37
   H+ + 2-Amino-3-oxoadipate -> CO2 + 5-Aminolevulinate  (cytosol)

162. Glycodeoxycholate amidohydrolase (rxn03094), EC 3.5.1.24
   H2O + Glycodeoxycholate <-> Glycine + Deoxycholate  (cytosol)

163. glycine-cleavage complex (lipoamide), mitochondrial (rxn09499), EC 1.4.4.2
   Glycine + H+ + Lipoamide <-> CO2 + S-aminomethyldihydrolipoamide  (cytosol)

164. Taurodeoxycholate amidohydrolase (rxn03095), EC 3.5.1.24
   H2O + Taurodeoxycholate <-> Taurine + Deoxycholate  (cytosol)

165. ATP:D-fructose 6-phosphotransferase (rxn00547), EC 2.7.1.1, 2.7.1.4
   ATP + D-Fructose -> ADP + D-fructose-6-phosphate  (cytosol)

166. Pyrophosphate:D-fructose-6-phosphate 1-phosphotransferase (rxn00551), EC 2.7.1.90
   PPi + D-fructose-6-phosphate -> Phosphate + H+ + D-fructose-1,6-bisphosphate  (cytosol)

167. D-Glucose-6-phosphate ketol-isomerase (rxn00558), EC 5.3.1.9
   D-glucose-6-phosphate <-> D-fructose-6-phosphate  (cytosol)

168. D-Mannose-6-phosphate ketol-isomerase (rxn00559), EC 5.3.1.8
   D-mannose-6-phosphate <-> D-fructose-6-phosphate  (cytosol)

169. trans-1,2-dihydrobenzene-1,2-diol:NADP+ oxidoreductase (rxn00585), EC 1.3.1.20
   NADP + trans-1,2-Dihydrobenzene-1,2-diol -> NADPH + H+ + Catechol  (cytosol)

170. 6-Phospho-beta-D-glucosyl-(1,4)-D-gluxose glucohydrolase (rxn00608), EC 3.2.1.86
   H2O + cellobiose 6-phoshate -> D-Glucose + D-glucose-6-phosphate  (cytosol)

171. Amylomaltase (maltohexaose) (rxn08129), EC 2.4.1.25
   Maltose + Maltohexaose <-> D-Glucose + Maltoheptaose  (cytosol)

172. Glucokinase (rxn09502), EC 2.7.1.2
   ATP + D-Glucose -> ADP + beta-D-Glucose 6-phosphate  (cytosol)

173. beta-glucosidase (methyl-alpha-D-glucoside) (rxn09978), EC 3.2.1.21
   H2O + alpha-Methyl-D-glucoside <-> D-Glucose + Methanol  (cytosol)

174. beta-glucosidase (rxn09979), EC 3.2.1.21
   H2O + beta-Methylglucoside <-> D-Glucose + Methanol  (cytosol)

175. Protein-L-glutamate-O4-methyl-ester acylhydrolase (rxn06196), EC 3.1.1.61
   H2O + Protein glutamate methyl ester <-> H+ + Methanol + Protein glutamate  (cytosol)

176. S-Adenosyl-L-methionine:protein-L-glutamate O-methyltransferase (rxn06195), EC 2.1.1.80
   S-Adenosyl-L-methionine + Protein glutamate -> S-Adenosyl-homocysteine + Protein glutamate methyl ester  (cytosol)

177. rxn11511, EC 3.5.-.-
   H2O + Fructoselysine 6-phosphate <-> L-Lysine + D-glucose-6-phosphate  (cytosol)

178. Lysyl-tRNA synthetase (rxn08857), EC 6.1.1.6
   ATP + L-Lysine + H+ + tRNA(Lys) -> PPi + AMP + L-Lysine-tRNA (Lys)  (cytosol)

179. Glycerophosphodiester glycerophosphohydrolase (rxn00622), EC 3.1.4.46
   H2O + Glycerophosphodiester -> Alcohol + Glycerol-3-phosphate  (cytosol)

180. thiol-containing-reductant:hydroperoxide oxidoreductase (rxn12013), EC 1.11.1.15
   H2O + Alcohol + R-S-S-R -> 2 RSH + ROOH  (cytosol)

181. thiol-containing-reductant:hydroperoxide oxidoreductase (rxn07199), EC 1.11.1.15
   2 RSH + ROOH <-> H2O + ROH + R-S-S-R  (cytosol)

182. glycerol-3-phosphate acyltransferase (C12:0) (rxn08546), EC 2.3.1.15
   Glycerol-3-phosphate + Dodecanoyl-ACP -> ACP + 1-dodecanoyl-sn-glycerol 3-phosphate  (cytosol)

183. tetradecanoyl-ACP:[acyl-carrier-protein] transferase (rxn05457), EC 2.3.1.1
   CoA + Myristoyl-ACP <-> Myristoyl-CoA + ACP  (cytosol)

184. myristoyl-glycerol-3-phosphate O-acyltransferase (rxn10203), EC 2.3.1.15
   Glycerol-3-phosphate + Myristoyl-CoA -> CoA + 1-tetradecanoyl-sn-glycerol 3-phosphate  (cytosol)

185. 1-tetradecanoyl-sn-glycerol 3-phosphate O-acyltransferase (n-C14:0) (rxn08084), EC 2.3.1.51
   Myristoyl-ACP + 1-tetradecanoyl-sn-glycerol 3-phosphate -> ACP + 1,2-ditetradecanoyl-sn-glycerol 3-phosphate  (cytosol)

186. 1-tetradec-7-enoyl-sn-glycerol 3-phosphate O-acyltransferase (n-C14:1) (rxn08085), EC 2.3.1.51
   Tetradecenoyl-ACP + 1-tetradec-7-enoyl-sn-glycerol 3-phosphate <-> ACP + 1,2-ditetradec-7-enoyl-sn-glycerol 3-phosphate  (cytosol)

187. 1-octadec-7-enoyl-sn-glycerol 3-phosphate O-acyltransferase (n-C18:1) (rxn08089), EC 2.3.1.51
   Octadecenoyl-ACP + 1-octadec-11-enoyl-sn-glycerol 3-phosphate <-> ACP + 1,2-dioctadec-11-enoyl-sn-glycerol 3-phosphate  (cytosol)

188. glycerol-3-phosphate acyltransferase (C14:1) (rxn08548), EC 2.3.1.15
   Glycerol-3-phosphate + Tetradecenoyl-ACP <-> ACP + 1-tetradec-7-enoyl-sn-glycerol 3-phosphate  (cytosol)

189. glycerol-3-phosphate acyltransferase (C18:1) (rxn08552), EC 2.3.1.15
   Glycerol-3-phosphate + Octadecenoyl-ACP <-> ACP + 1-octadec-11-enoyl-sn-glycerol 3-phosphate  (cytosol)

190. b-ketoacyl synthetase (Iso-C13:0) (rxn13666), EC 2.3.1.41
   6 NADPH + 9 H+ + 3 Malonyl-acyl-carrierprotein- + Iso-C7:0 ACP <-> 3 H2O + 6 NADP + 3 CO2 + 3 ACP + Iso-C13:0 ACP  (cytosol)

191. b-ketoacyl synthetase (Iso-C14:0) (rxn13667), EC 2.3.1.41
   8 NADPH + 12 H+ + 4 Malonyl-acyl-carrierprotein- + Iso-C6:0 ACP <-> 4 H2O + 8 NADP + 4 CO2 + 4 ACP + Iso-C14:0 ACP  (cytosol)

192. b-ketoacyl synthetase (Iso-C15:0) (rxn13668), EC 2.3.1.41
   8 NADPH + 12 H+ + 4 Malonyl-acyl-carrierprotein- + Iso-C7:0 ACP <-> 4 H2O + 8 NADP + 4 CO2 + 4 ACP + iso-C15:0 ACP  (cytosol)

193. b-ketoacyl synthetase (C15:0) (rxn13669), EC 2.3.1.41
   10 NADPH + 15 H+ + 5 Malonyl-acyl-carrierprotein- + Fatty Acid (n-C5:0 ACP) <-> 5 H2O + 10 NADP + 5 CO2 + 5 ACP + pentadecanoyl-ACP (n-C15:0ACP)  (cytosol)

194. b-ketoacyl synthetase (Iso-C16:0) (rxn13671), EC 2.3.1.41
   10 NADPH + 15 H+ + 5 Malonyl-acyl-carrierprotein- + Iso-C6:0 ACP <-> 5 H2O + 10 NADP + 5 CO2 + 5 ACP + Iso-C16:0 ACP  (cytosol)

195. b-ketoacyl synthetase (Iso-C17:0) (rxn13672), EC 2.3.1.41
   10 NADPH + 15 H+ + 5 Malonyl-acyl-carrierprotein- + Iso-C7:0 ACP <-> 5 H2O + 10 NADP + 5 CO2 + 5 ACP + Iso-C17:0 ACP  (cytosol)

196. b-ketoacyl synthetase (C17:0) (rxn13673), EC 2.3.1.41
   12 NADPH + 18 H+ + 6 Malonyl-acyl-carrierprotein- + Fatty Acid (n-C5:0 ACP) <-> 6 H2O + 12 NADP + 6 CO2 + 6 ACP + heptadecanoyl-ACP (n-C17:0ACP)  (cytosol)

197. Lysophospholipase L1 (2-acylglycerophosphotidate, n-C18:1) (periplasm) (rxn08802), EC 3.1.1.5
   H2O + 1-octadec-11-enoyl-sn-glycerol 3-phosphate -> H+ + Glycerol-3-phosphate + octadecenoate  (cytosol)

198. glycerol-3-phosphate acyltransferase (C14:0) (rxn08547), EC 2.3.1.15
   Glycerol-3-phosphate + Myristoyl-ACP -> ACP + 1-tetradecanoyl-sn-glycerol 3-phosphate  (cytosol)

199. Lysophospholipase L1 (2-acylglycerophosphotidate, n-C14:0) (periplasm) (rxn08797), EC 3.1.1.5
   H2O + 1-tetradecanoyl-sn-glycerol 3-phosphate -> H+ + Glycerol-3-phosphate + Myristic acid  (cytosol)

200. glycerol-3-phosphate acyltransferase (C16:0) (rxn08549), EC 2.3.1.15
   Glycerol-3-phosphate + Palmitoyl-ACP -> ACP + 1-hexadecanoyl-sn-glycerol 3-phosphate  (cytosol)

201. 1-hexadecanoyl-sn-glycerol 3-phosphate O-acyltransferase (n-C16:0) (rxn08086), EC 2.3.1.51
   Palmitoyl-ACP + 1-hexadecanoyl-sn-glycerol 3-phosphate -> ACP + 1,2-dihexadecanoyl-sn-glycerol 3-phosphate  (cytosol)

202. Lysophospholipase L1 (2-acylglycerophosphotidate, n-C16:0) (periplasm) (rxn08799), EC 3.1.1.5
   H2O + 1-hexadecanoyl-sn-glycerol 3-phosphate -> H+ + Glycerol-3-phosphate + Palmitate  (cytosol)

203. glycerol-3-phosphate acyltransferase (C16:1) (rxn08550), EC 2.3.1.15
   Glycerol-3-phosphate + Hexadecenoyl-ACP -> ACP + 1-hexadec-9-enoyl-sn-glycerol 3-phosphate  (cytosol)

204. 1-hexadec-7-enoyl-sn-glycerol 3-phosphate O-acyltransferase (n-C16:1) (rxn08087), EC 2.3.1.51
   Hexadecenoyl-ACP + 1-hexadec-9-enoyl-sn-glycerol 3-phosphate -> ACP + 1,2-dihexadec-9-enoyl-sn-glycerol 3-phosphate  (cytosol)

205. Lysophospholipase L1 (2-acylglycerophosphotidate, n-C16:1) (periplasm) (rxn08800), EC 3.1.1.5
   H2O + 1-hexadec-9-enoyl-sn-glycerol 3-phosphate -> H+ + Glycerol-3-phosphate + hexadecenoate  (cytosol)

206. glycerol-3-phosphate acyltransferase (C18:0) (rxn08551), EC 2.3.1.15
   Glycerol-3-phosphate + Octadecanoyl-ACP -> ACP + 1-octadecanoyl-sn-glycerol 3-phosphate  (cytosol)

207. 1-octadecanoyl-sn-glycerol 3-phosphate O-acyltransferase (n-C18:0) (rxn08088), EC 2.3.1.51
   Octadecanoyl-ACP + 1-octadecanoyl-sn-glycerol 3-phosphate -> ACP + 1,2-dioctadecanoyl-sn-glycerol 3-phosphate  (cytosol)

208. Lysophospholipase L1 (2-acylglycerophosphotidate, n-C18:0) (periplasm) (rxn08801), EC 3.1.1.5
   H2O + 1-octadecanoyl-sn-glycerol 3-phosphate -> H+ + Glycerol-3-phosphate + ocdca  (cytosol)

209. palmitoyl-glycerol-3-phosphate O-acyltransferase (rxn10202), EC 2.3.1.15
   Glycerol-3-phosphate + Palmitoyl-CoA -> CoA + 1-hexadecanoyl-sn-glycerol 3-phosphate  (cytosol)

210. palmitoyl-1-acylglycerol-3-phosphate O-acyltransferase (rxn10211), EC 2.3.1.51
   Palmitoyl-CoA + 1-hexadecanoyl-sn-glycerol 3-phosphate -> CoA + 1,2-dihexadecanoyl-sn-glycerol 3-phosphate  (cytosol)

211. myristoyl-1-acylglycerol-3-phosphate O-acyltransferase (rxn10212), EC 2.3.1.51
   Myristoyl-CoA + 1-tetradecanoyl-sn-glycerol 3-phosphate -> CoA + 1,2-ditetradecanoyl-sn-glycerol 3-phosphate  (cytosol)

212. Lysophospholipase L1 (2-acylglycerophosphotidate, n-C14:1) (periplasm) (rxn08798), EC 3.1.1.5
   H2O + 1-tetradec-7-enoyl-sn-glycerol 3-phosphate -> H+ + Glycerol-3-phosphate + tetradecenoate  (cytosol)

213. fatty-acid-CoA ligase (tetradecenoate transport via vectoral Co-A coupling) (rxn08451), EC 6.2.1.3
   ATP + CoA + H+ + tetradecenoate -> PPi + AMP + Tetradecenoyl-CoA  (cytosol)

214. 1-tetradecanoyl-sn-glycerol 3-phosphate O-acyltransferase (n-C12:0) (rxn08083), EC 2.3.1.51
   Dodecanoyl-ACP + 1-dodecanoyl-sn-glycerol 3-phosphate -> ACP + 1,2-didodecanoyl-sn-glycerol 3-phosphate  (cytosol)

215. Lysophospholipase L1 (2-acylglycerophosphotidate, n-C12:0) (periplasm) (rxn08796), EC 3.1.1.5
   H2O + 1-dodecanoyl-sn-glycerol 3-phosphate -> H+ + Glycerol-3-phosphate + ddca  (cytosol)

216. fatty-acid-CoA ligase (dodecanoate transport via vectoral Co-A coupling) (rxn08449), EC 6.2.1.3
   ATP + CoA + H+ + ddca -> PPi + AMP + Lauroyl-CoA  (cytosol)

217. Glycerone phosphate phosphohydrolase (alkaline optimum) (rxn00743), EC 3.1.3.1
   H2O + Glycerone-phosphate -> Phosphate + H+ + Glycerone  (cytosol)

218. sn-Glycero-3-phospho-1-inositol glycerophosphohydrolase (rxn00889), EC 3.1.4.44, 3.1.4.46
   H2O + sn-glycero-3-Phospho-1-inositol -> Glycerol-3-phosphate + L-Inositol  (cytosol)

219. S-(5-deoxy-D-ribos-5-yl)-L-homocysteine homocysteine-lyase (rxn00955), EC 4.4.1.21
   H2O + S-Ribosylhomocysteine -> D-Ribose + Homocysteine  (cytosol)

220. citrate hydro-lyase (rxn00973), EC 4.2.1.3
   Citrate <-> Isocitrate  (cytosol)

221. N-Acylsphingosine amidohydrolase (rxn01085), EC 3.5.1.23
   H2O + Ceramide -> Carboxylic acid + Sphingoid  (cytosol)

222. Lactose 6-phosphate galactohydrolase (rxn01228), EC 3.2.1.23
   H2O + Lactose-6-phosphate -> Phosphate + H+ + LACT  (cytosol)

223. Lactose galactohydrolase (rxn00816), EC 3.2.1.108, 3.2.1.23
   H2O + LACT -> D-Glucose + Galactose  (cytosol)

224. aldose-1-epimerase (rxn08582), EC 5.1.3.3
   beta D-Galactose <-> Galactose  (cytosol)

225. butanoate:NAD+ delta2-oxidoreductase (rxn01237), EC 1.3.1.31
   NADH + H+ + 2-Butenoate -> NAD + Butyrate  (cytosol)

226. Isomaltose 6-alpha-D-glucanohydrolase (rxn01259), EC 3.2.1.10
   H2O + Brachiose -> 2 D-Glucose  (cytosol)

227. 3-Hydroxy-2-methylpropanoate:NAD+ oxidoreductase (rxn01480), EC 1.1.1.31, 1.1.1.35
   NADH + H+ + 3-Oxo-2-methylpropanoate -> NAD + 3-Hydroxyisobutyrate  (cytosol)

228. Pyrimidine-5'-nucleotide phosphoribo(deoxyribo)hydrolase (rxn01562), EC 3.2.2.10
   H2O + Pyrimidine 5'-nucleotide -> 3 H+ + ribose-5-phosphate + Pyrimidine  (cytosol)

229. Pyrimidine-nucleoside:orthophosphate alpha-D-ribosyltransferase (rxn01650), EC 2.4.2.2
   Phosphate + N-D-Ribosylpyrimidine <-> Pyrimidine + Ribose 1-phosphate  (cytosol)

230. Purine nucleoside:orthophosphate ribosyltransferase (rxn01684), EC 2.4.2.1
   Phosphate + H+ + Nebularine <-> Purine + Ribose 1-phosphate  (cytosol)

231. ATP:streptomycin 3''-adenylyltransferase (rxn01594), EC 2.7.7.47
   ATP + Streptomycin -> PPi + 3''-Adenylylstreptomycin  (cytosol)

232. 5alpha-cholestan-3-one:NADP+ delta7-oxidoreductase (rxn01901), EC 1.3.1.22
   NADPH + H+ + Cholestenone -> NADP + 5alpha-Cholestan-3-one  (cytosol)

233. 2-Acyl-sn-glycero-3-phosphocholine acylhydrolase (rxn01982), EC 3.1.1.5
   H2O + 3-Lysolecithin -> Carboxylic acid + H+ + Glycerophosphocholine  (cytosol)

234. (R)-10-Hydroxystearate 10-hydro-lyase (rxn02023), EC 4.2.1.53
   H2O + Oleate -> (R)-10-Hydroxystearate  (cytosol)

235. D-O-Phosphoserine phosphohydrolase (rxn02046), EC 3.1.3.3
   H2O + D-O-Phosphoserine -> Phosphate + H+ + D-Serine  (cytosol)

236. dTDPglucose 4-epimerase (rxn02138), EC 5.1.3.2
   dTDPglucose <-> dTDP-galactose  (cytosol)

237. 2-Acetolactate methylmutase (rxn02187), EC 5.4.99.3, 1.1.1.86
   2-Oxo-3-hydroxyisovalerate -> ALCTT  (cytosol)

238. 3'-Ribonucleotide phosphohydrolase (rxn02195), EC 3.1.3.6
   H2O + 3'-Ribonucleotide -> Phosphate + H+ + Ribonucleoside  (cytosol)

239. (2R,3S)-2,3-dimethylmalate hydro-lyase (dimethylmaleate-forming) (rxn02203), EC 4.2.1.85
   (2R,3S)-2,3-Dimethylmalate <-> H2O + Dimethylmaleic acid  (cytosol)

240. rxn02425
   H2O + L-methylmalonyl-CoA -> CoA + H+ + Methylmalonate  (cytosol)

241. Nucleoside-2',3'-cyclic-phosphate 3'-nucleotidohydrolase (rxn02454), EC 3.1.4.16
   H2O + 2',3'-Cyclic nucleotide -> Nucleoside 3'-phosphate  (cytosol)

242. Galactosylglycerol galactohydrolase (rxn02581), EC 3.2.1.23
   H2O + Galactosylglycerol -> Glycerol + Galactose  (cytosol)

243. (S,S)-Butane-2,3-diol:NAD+ oxidoreductase (rxn02632), EC 1.1.1.76
   NAD + (S,S)-2,3-Butanediol <-> NADH + H+ + (S)-Acetoin  (cytosol)

244. Digalactosylceramide galactohydrolase (rxn02822), EC 3.2.1.22
   H2O + Digalactosylceramide -> Galactose + Cerebroside  (cytosol)

245. N-Acetylmuramoyl-Ala amidohydrolase (rxn02875), EC 3.5.1.28
   H2O + N-Acetylmuramoyl-Ala <-> L-Alanine + N-Acetyl-D-muramoate  (cytosol)

246. N-Acetylmuramoyl-Ala amidohydrolase (rxn14346), EC 3.5.1.28
   H2O + N-Acetylmuramoyl-Ala <-> L-Alanine + N-Acetylmuramate  (cytosol)

247. Trihexosylceramide N-acetylhexosaminohydrolase (rxn02922), EC 3.2.1.52
   H2O + Globoside -> N-Acetyl-D-chondrosamine + Trihexosylceramide  (cytosol)

248. 3-Phospho-D-erythronate hydro-lyase (rxn02936), EC 4.2.1.11
   3-Phospho-D-erythronate <-> H2O + Phosphoenol-4-deoxy-3-tetrulosonate  (cytosol)

249. (S)-4-Amino-5-oxopentanoate:NADP+ 5-oxidoreductase (rxn02990), EC 1.2.1.41
   NADP + Phosphate + L-Glutamate1-semialdehyde <-> NADPH + L-Glutamyl 1-phosphate  (cytosol)

250. 1-(1-Alkenyl)-sn-glycero-3-phosphocholine acylhydrolase (rxn03102), EC 3.1.1.5
   H2O + 1-Alkenylglycerophosphocholine -> H+ + Glycerophosphocholine + Alkenate  (cytosol)

251. ATP:L-methione S-adenosyltransferase (rxn03264), EC 2.5.1.6
   H2O + ATP + Selenomethionine <-> Phosphate + PPi + Se-Adenosylselenomethionine  (cytosol)

252. dTDP-6-deoxy-L-mannose:NADP+ 4-oxidoreductase (rxn03269), EC 1.1.1.133
   NADPH + H+ + GDP-4-oxo-L-rhamnose -> NADP + GDP-L-rhamnose  (cytosol)

253. rxn03282, EC 1.1.1.1
   NAD + 5beta-Cholestane-3alpha,7alpha,26-triol <-> NADH + H+ + 3alpha,7alpha-Dihydroxy-5beta-cholestan-26-al  (cytosol)

254. 3alpha,7alpha-Dihydroxy-5beta-cholestan-26-al:NAD+ oxidoreductase (rxn03106), EC 1.2.1.3
   H2O + NAD + 3alpha,7alpha-Dihydroxy-5beta-cholestan-26-al -> NADH + 2 H+ + 3alpha,7alpha-Dihydroxy-5beta-cholestanate  (cytosol)

255. Propanoyl-CoA:acetyl-CoA C-acyltransferase (rxn03288), EC 2.3.1.16
   CoA + 3alpha,7alpha-Dihydroxy-5beta-24-oxocholestanoyl-CoA -> Propionyl-CoA + Chenodeoxyglycocholoyl-CoA  (cytosol)

256. Se-Adenosylselenohomocysteine hydrolase (rxn03378), EC 3.3.1.1
   H2O + Se-Adenosylselenohomocysteine <-> Adenosine + Selenohomocysteine  (cytosol)

257. Bilirubin beta-diglucuronide glucuronosohydrolase (rxn03387), EC 3.2.1.31
   2 H2O + 4 H+ + Bilirubin-bisglucuronoside -> 2 Glucuronate + D-Urobilinogen  (cytosol)

258. Bilirubin beta-diglucuronide glucuronosohydrolase (rxn11641), EC 1.-.-.-, 3.2.1.31
   2 H2O + 6 H+ + Bilirubin-bisglucuronoside + Donor <-> 2 Glucuronate + D-Urobilinogen + Oxidized donor  (cytosol)

259. Undecaprenyl-diphospho-N-acetylmuramoyl-(N-acetylglucosamine)- (rxn03409), EC 6.3.1.2
   ATP + NH3 + Undecaprenyl-diphospho-N-acetylmuramoyl--N-acetylglucosamine-L-ala-D-glu-meso-2-6-diaminopimeloyl-D-ala-D-ala -> ADP + Phosphate + H+ + Undecaprenyl-diphospho-N-acetylmuramoyl-(N-acetylglucosamine)-L-alanyl-D-glutaminyl-meso-2,6-diaminopimeloyl-D-alanyl-D-alanine  (cytosol)

260. Gal-beta1->3GalNAc-beta1->4Gal-beta1->4Glc-beta1->1'Cer (rxn03462), EC 3.2.1.23
   H2O + GA1 -> Galactose + GA2  (cytosol)

261. beta-D-Galactosyl-1,4-beta-D-glucosylceramide (rxn02495), EC 3.2.1.52
   H2O + GA2 -> N-Acetyl-D-chondrosamine + LacCer  (cytosol)

262. rxn03548, EC 1.1.1.1
   trans-3-Chloro-2-propene-1-ol -> 2 H+ + 3-Chloroallyl aldehyde  (cytosol)

263. rxn03549, EC 1.1.1.1
   cis-3-Chloro-2-propene-1-ol -> 2 H+ + 3-Chloroallyl aldehyde  (cytosol)

264. (R)-2-Hydroxyacid:NADP+ oxidoreductase (rxn03964), EC 1.1.1.272
   NADP + (S)-3-Sulfolactate <-> NADPH + H+ + 3-Sulfopyruvate  (cytosol)

265. 3-sulfolactate:NAD+ oxidoreductase (rxn14302), EC 1.1.1.272
   NADH + H+ + 3-Sulfopyruvate <-> NAD + 3-Sulfolactate  (cytosol)

266. L-serine:NADP+ 3-oxidoreductase (rxn04137), EC 1.1.1.276
   NADPH + H+ + 2-Aminomalonate semialdehyde -> NADP + L-Serine  (cytosol)

267. rxn04866, EC 1.1.1.271
   NADPH + H+ + GDP-4-keto-6-L-deoxygalactose -> NADP + GDP-L-fucose  (cytosol)

268. GDP-L-fucose:beta-D-galactosyl-R 2-fucosyltransferase (rxn06581), EC 2.4.1.69
   GDP-L-fucose + beta-D-Galactosyl-R <-> GDP + alpha-L-Fucosyl-1,2-beta-D-galactosyl-R  (cytosol)

269. L-iditol:NAD+ 2-oxidoreductase (rxn04943), EC 1.1.1.14
   NADH + H+ + L-Sorbose -> NAD + L-Iditol  (cytosol)

270. di-trans,poly-cis-decaprenyl-diphosphate:isopentenyl-diphosphate (rxn05030), EC 2.5.1.31
   Isopentenyldiphosphate + all trans Decaprenyl diphosphate -> PPi + Bactoprenyl diphosphate  (cytosol)

271. murein polymerizing transglycosylase 2 (three linked units) (rxn08958)
   Undecaprenyl-diphospho-N-acetylmuramoyl--N-acetylglucosamine-L-ala-D-glu-meso-2-6-diaminopimeloyl-D-ala-D-ala + two linked disacharide pentapeptide murein units (uncrosslinked, middle of chain) <-> Bactoprenyl diphosphate + three linked disacharide pentapeptide murein units (uncrosslinked, middle of chain)  (cytosol)

272. murein crosslinking transpeptidase 1A:(A2pm->D-ala) (periplasm) (rxn08889)
   three linked disacharide pentapeptide murein units (uncrosslinked, middle of chain) <-> 2 D-Alanine + three disacharide linked murein units (pentapeptide crosslinked tetrapeptide (A2pm->D-ala) tetrapeptide corsslinked tetrapeptide (A2pm->D-ala)) (middle of chain)  (cytosol)

273. murein D,D-carboxypeptidase (murein5px4p) (periplasm) (rxn08890), EC 3.4.16.4
   H2O + two disacharide linked murein units, pentapeptide crosslinked tetrapeptide (A2pm->D-ala) (middle of chain) <-> D-Alanine + two disacharide linked murein units, tetrapeptide corsslinked tetrapeptide (A2pm->D-ala) (middle of chain)  (cytosol)

274. murein D,D-carboxypeptidase (murein5px4px4p) (periplasm) (rxn08891), EC 3.4.16.4
   H2O + three disacharide linked murein units (pentapeptide crosslinked tetrapeptide (A2pm->D-ala) tetrapeptide corsslinked tetrapeptide (A2pm->D-ala)) (middle of chain) <-> D-Alanine + three disacharide linked murein units (tetrapeptide crosslinked tetrapeptide (A2pm->D-ala) & tetrapeptide corsslinked tetrapeptide (A2pm->D-ala)) (middle of chain)  (cytosol)

275. murein D,D-carboxypeptidase (murein5p5p) (periplasm) (rxn08892), EC 3.4.16.4
   H2O + two linked disacharide pentapeptide murein units (uncrosslinked, middle of chain) <-> D-Alanine + two linked disacharide pentapeptide and tetrapeptide murein units (uncrosslinked, middle of chain)  (cytosol)

276. murein D,D-carboxypeptidase (murein5p4p) (periplasm) (rxn08893), EC 3.4.16.4
   H2O + two linked disacharide pentapeptide and tetrapeptide murein units (uncrosslinked, middle of chain) <-> D-Alanine + two linked disacharide tetrapeptide murein units (uncrosslinked, middle of chain)  (cytosol)

277. murein D,D-carboxypeptidase (murein5p3p) (periplasm) (rxn08894), EC 3.4.16.4
   H2O + two linked disacharide pentapeptide and tripeptide murein units (uncrosslinked, middle of chain) <-> D-Alanine + two linked disacharide tetrapeptide and tripeptide murein units (uncrosslinked, middle of chain)  (cytosol)

278. murein L,D-carboxypeptidase (murein4p3p) (periplasm) (rxn08929), EC 3.4.17.13
   H2O + two linked disacharide tetrapeptide and tripeptide murein units (uncrosslinked, middle of chain) <-> D-Alanine + two linked disacharide tripeptide murein units (uncrosslinked, middle of chain)  (cytosol)

279. murein D,D-endopeptidase (murein5px4p) (periplasm) (rxn08897)
   H2O + two disacharide linked murein units, pentapeptide crosslinked tetrapeptide (A2pm->D-ala) (middle of chain) <-> two linked disacharide pentapeptide and tetrapeptide murein units (uncrosslinked, middle of chain)  (cytosol)

280. 5'-ribonucleotide phosphohydrolase (rxn05050), EC 3.1.3.5
   H2O + 5'-Ribonucleotide -> Phosphate + H+ + Ribonucleoside  (cytosol)

281. Chloride:hydrogen-peroxide oxidoreductase (rxn05762), EC 1.11.1.10
   H2O2 + 2 Cl- + 2 RH <-> 2 H2O + 2 RCl  (cytosol)

282. Acyl-CoA hydrolase (rxn05824), EC 3.1.2.18, 3.1.2.19, 3.1.2.20
   H2O + Acyl-CoA -> CoA + Carboxylic acid + H+  (cytosol)

283. Acyl phosphate phosphohydrolase (rxn05854), EC 3.6.1.7
   H2O + Acyl phosphate -> Phosphate + Carboxylic acid + 2 H+  (cytosol)

284. Secondary_alcohol:NAD+ oxidoreductase (rxn05872), EC 1.1.1.1
   NADH + H+ + Ketone -> NAD + Secondary alcohol  (cytosol)

285. Orthophosphoric-monoester phosphohydrolase (alkaline optimum) (rxn05874), EC 3.1.3.1, 3.1.3.2
   H2O + Phosphate monoester -> Phosphate + Alcohol + H+  (cytosol)

286. L-Histidinal:NAD+ oxidoreductase (rxn05934), EC 1.1.1.23
   2 NADH + H+ + L-Histidine -> H2O + 2 NAD + L-Histidinal  (cytosol)

287. 2-Lysophosphatidylcholine acylhydrolase (rxn05962), EC 3.1.1.5
   2 H2O + Lecithin -> 2 Carboxylic acid + 2 H+ + Glycerophosphocholine  (cytosol)

288. (S)-2-Hydroxy-acid:oxygen 2-oxidoreductase (rxn05979), EC 1.1.3.15
   O2 + (S)-2-Hydroxyacid -> H2O2 + 2-Oxo acid  (cytosol)

289. rxn05778, EC 1.4.1.1, 1.4.1.2, 1.4.1.3, 1.4.1.4, 1.4.1.5, 1.4.1.7, 1.4.1.8, 1.4.1.9, 1.4.1.10, 1.4.1.12, 1.4.1.15, 1.4.1.19, 1.4.1.20
   NADH + NH3 + 2-Oxo acid -> H2O + NAD + alpha-Amino acid  (cytosol)

290. rxn05779, EC 1.4.1.1, 1.4.1.2, 1.4.1.3, 1.4.1.4, 1.4.1.5, 1.4.1.7, 1.4.1.8, 1.4.1.9, 1.4.1.10, 1.4.1.12, 1.4.1.15, 1.4.1.19, 1.4.1.20
   NADPH + NH3 + 2-Oxo acid -> H2O + NADP + alpha-Amino acid  (cytosol)

291. NADH:ubiquinone oxidoreductase (rxn06108), EC 1.6.5.3
   NADH + H+ + Q -> NAD + QH2  (cytosol)

292. ATP:protein-L-histidine N(pi)-phosphotransferase (rxn06197), EC 2.7.13.1
   ADP + H+ + Protein N-pros-phosphohistidine -> ATP + Protein histidine  (cytosol)

293. rxn06285, EC 2.1.1.72
   S-Adenosyl-L-methionine + DNA adenine -> S-Adenosyl-homocysteine + H+ + DNA 6-methylaminopurine  (cytosol)

294. tRNA-uridine uracilmutase (rxn06298), EC 5.4.99.12
   tRNA uridine -> tRNA pseudouridine  (cytosol)

295. alpha-L-fucoside fucohydrolase (rxn06328), EC 3.2.1.51
   H2O + alpha-L-Fucoside -> Alcohol + L-Fucose  (cytosol)

296. tRNA-guanine:queuine tRNA-ribosyltransferase (rxn06485), EC 2.4.2.29
   Base Q + tRNA guanine -> H+ + Guanine + tRNA queuine  (cytosol)

297. (S)-2-haloacid halidohydrolase (rxn06500), EC 3.8.1.2, 3.8.1.10
   H2O + (S)-2-Haloacid <-> 2 H+ + Halide + (R)-2-Hydroxyacid  (cytosol)

298. Monocarboxylic acid amide amidohydrolase (rxn06522), EC 3.5.1.4
   H2O + Monocarboxylic acid amide -> NH3 + Carboxylic acid  (cytosol)

299. NADH:protein-disulfide oxidoreductase (rxn06525), EC 1.8.1.8
   NAD + Protein dithiol -> NADH + H+ + Protein disulfide  (cytosol)

300. NADPH:protein-disulfide oxidoreductase (rxn06526), EC 1.8.1.8
   NADP + Protein dithiol <-> NADPH + H+ + Protein disulfide  (cytosol)

301. S-(2-Hydroxyacyl)glutathione hydrolase (rxn06584), EC 3.1.2.6
   H2O + S-(2-Hydroxyacyl)glutathione -> GSH + 2-Hydroxy carboxylate  (cytosol)

302. arsenate reductase (rxn08171), EC 1.20.4.1
   2 GSH + 2 H+ + Arsenate <-> H2O + Oxidized glutathione + Arsenite  (cytosol)

303. glutathione:NAD+ oxidoreductase (rxn00070), EC 1.8.1.7
   NADH + H+ + Oxidized glutathione -> NAD + 2 GSH  (cytosol)

304. Aminoacyl-tRNA aminoacylhydrolase (rxn06624), EC 3.1.1.29
   H2O + N-Substituted aminoacyl-tRNA -> H+ + tRNA + N-Substituted amino acid  (cytosol)

305. Digalactosyl-diacylglycerol galactohydrolase (rxn06701), EC 3.2.1.22
   H2O + DGDG -> Galactose + MGDG  (cytosol)

306. Biotin:apo-[acetyl-CoA:carbondioxide ligase (ADP-forming)] ligase (rxn06726), EC 6.3.4.15
   ATP + H+ + BIOT + Apo-[acetyl-CoA carboxylase] -> PPi + AMP + Holo-[acetyl-CoA carboxylase]  (cytosol)

307. D-Galactosyl-N-acetyl-D-galactosaminyl-(N-acetylneuraminyl)-D- (rxn06751), EC 3.2.1.23
   H2O + GM1 -> Galactose + GM2  (cytosol)

308. Formate acetyltransferase-glycine (rxn06768), EC 1.97.1.4
   S-Adenosyl-L-methionine + Dihydroflavodoxin + [Formate C-acetyltransferase]-glycine <-> L-Methionine + 5'-Deoxyadenosine + Flavodoxin semiquinone + [Formate C-acetyltransferase]-glycin-2-yl radical  (cytosol)

309. L-methionine:thioredoxin-disulfide S-oxidoreductase [L-methionine (rxn07439), EC 1.8.4.14
   H2O + L-Methionine + trdox <-> trdrd + L-Methionine (R)-S-oxide  (cytosol)

310. cysteine synthase (Thiosulfate) (rxn05733), EC 4.2.99.8, 2.5.1.47, 2.5.1.49
   H2S2O3 + O-Acetyl-L-serine + trdrd -> Acetate + Sulfite + L-Cysteine + trdox  (cytosol)

311. 2'-Deoxyribonucleoside diphosphate:oxidized-thioredoxin (rxn06641), EC 1.17.4.1
   trdrd + Ribonucleoside diphosphate -> H2O + 2'-Deoxyribonucleoside diphosphate + trdox  (cytosol)